# Glioma - Neomonachus schauinslandi (Hawaiian monk seal)
KEGG pathway nsu05214
Organism: Neomonachus schauinslandi (Hawaiian monk seal) (Eukaryotes > Animals > Mammals > Carnivora)
The steps and any description are KEGG's general ones. This genome's genes are matched to them by orthology.
Class: Human Diseases > Cancer: specific types

Interactions and regulation (reference wiring, genes placed by orthology):
- Key: -> activation, -| inhibition, => induced expression, =| repressed expression, --- binding, -+- dissociation, ..> indirect effect, -/- lost interaction, ... state change.
- EGF -> EGFR
- EGFR -> PLCG1/PLCG2; SHC1 group (SHC1, SHC2, SHC3, SHC4) (phosphorylation)
- EGFR -> PIK3CB group (PIK3CB, PIK3CD, PIK3CA, PIK3R2, PIK3R1, 110575009 [PIK3R1_2_3])
- PLCG1/PLCG2 -> D-myo-Inositol 1,4,5-trisphosphate; Diacylglycerol
- Diacylglycerol -> PRKCA/PRKCB/PRKCG
- PRKCA/PRKCB/PRKCG -> HRAS group (HRAS, KRAS, NRAS, 123323805 [HRAS]) (indirect effect)
- HRAS group -> BRAF/RAF1/ARAF; PIK3CB group
- PIK3CB group -> Phosphatidylinositol-3,4,5-trisphosphate
- Phosphatidylinositol-3,4,5-trisphosphate -> AKT1/AKT3/AKT2
- AKT1/AKT3/AKT2 -> MTOR (phosphorylation)
- BRAF/RAF1/ARAF -> MAP2K1/MAP2K2 (phosphorylation)
- MAP2K1/MAP2K2 -> MAPK1/MAPK3 (phosphorylation)
- SHC1 group -> GRB2
- GRB2 -> SOS1/SOS2
- SOS1/SOS2 -> HRAS group
- TGFA -> EGFR
- PDGFA/PDGFB -> PDGFRA/PDGFRB
- PDGFRA/PDGFRB -> PLCG1/PLCG2; SHC1 group (phosphorylation)
- PDGFRA/PDGFRB -> PIK3CB group
- IGF1 -> IGF1R
- IGF1R -> PLCG1/PLCG2; SHC1 group (phosphorylation)
- IGF1R -> PIK3CB group
- Calcium cation -> CALM1 group (CALM1, CALM3, CALML6, CALML4, CALML5, CALM2, 110580773 [CALM], 110586587 [CALM], 110592076 [CALM], 110592156 [CALM], 110592210 [CALM]); PRKCA/PRKCB/PRKCG
- CALM1 group -> CAMK1G group (CAMK1G, CAMK1, CAMK1D, CAMK2D, CAMK2A, CAMK2G, CAMK2B, CAMK4)
- CAMK1G group -> HRAS group (indirect effect)
- 110572649 [CDKN2A] -/- MDM2
- MDM2 -| TP53
- TP53 => CDKN1A
- CDKN1A -| the complex of CCND1 + CDK4/CDK6
- the complex of CCND1 + CDK4/CDK6 phosphorylates RB1
- RB1 -+- E2F1/E2F2/E2F3
- D-myo-Inositol 1,4,5-trisphosphate -> PLCG1/PLCG2
- 110572649 [CDKN2A] -/- the complex of CCND1 + CDK4/CDK6
- TP53 -/- CDKN1A; GADD45A/GADD45G/GADD45B; BAX; BAK1; DDB2; POLK
- the complex of CCND1 + CDK4/CDK6 phosphorylates RB1

Genes:
- PIK3CB (110570825): phosphatidylinositol 4,5-bisphosphate 3-kinase catalytic subunit beta isoform [K00922; EC 2.7.1.153]
- PIK3CD (110575119): phosphatidylinositol 4,5-bisphosphate 3-kinase catalytic subunit delta isoform isoform X1 [K00922; EC 2.7.1.153]
- PIK3CA (110582352): phosphatidylinositol 4,5-bisphosphate 3-kinase catalytic subunit alpha isoform [K00922; EC 2.7.1.153]
- PLCG1 (110579324): LOW QUALITY PROTEIN: 1-phosphatidylinositol 4,5-bisphosphate phosphodiesterase gamma-1 [K01116; EC 3.1.4.11]
- CDK4 (110577858): cyclin-dependent kinase 4 [K02089; EC 2.7.11.22]
- CDK6 (110579972): cyclin-dependent kinase 6 [K02091; EC 2.7.11.22]
- BAX (110572854): apoptosis regulator BAX isoform X3 [K02159]
- CALM1 (110571658): calmodulin-1 [K02183]
- CALM3 (110572919): calmodulin-3 [K02183]
- CALML6 (110575336): calmodulin-like protein 6 [K02183]
- 110580773: calmodulin-A-like [K02183]
- CALML4 (110583920): LOW QUALITY PROTEIN: calmodulin-like protein 4 [K02183]
- CALML5 (110586535): calmodulin-like protein 5 [K02183]
- 110586587: calmodulin-like protein 3 [K02183]
- CALM2 (110590483): calmodulin-2 isoform X1 [K02183]
- 110592076: calmodulin-1-like [K02183]
- 110592156: calmodulin-like [K02183]
- 110592210: calmodulin-1-like [K02183]
- PIK3R2 (110574558): phosphatidylinositol 3-kinase regulatory subunit beta isoform X1 [K02649]
- 110575009: phosphoinositide-3-kinase regulatory subunit alpha/beta/delta [K02649]
- PIK3R1 (110591287): phosphatidylinositol 3-kinase regulatory subunit alpha isoform X1 [K02649]
- PRKCA (110570410): protein kinase C alpha type [K02677; EC 2.7.11.13]
- HRAS (110582206): GTPase HRas isoform X1 [K02833]
- 123323805: GTPase HRas-like [K02833]
- SOS1 (110587156): son of sevenless homolog 1 isoform X1 [K03099]
- SOS2 (110590530): son of sevenless homolog 2 isoform X1 [K03099]
- POLK (110587463): DNA polymerase kappa isoform X1 [K03511; EC 2.7.7.7]
- EGF (110575510): pro-epidermal growth factor isoform X1 [K04357]
- PDGFA (110571958): platelet-derived growth factor subunit A isoform X1 [K04359]
- EGFR (110592687): epidermal growth factor receptor isoform X1 [K04361; EC 2.7.10.1]
- PDGFRA (110590873): platelet-derived growth factor receptor alpha [K04363; EC 2.7.10.1]
- GRB2 (110572604): growth factor receptor-bound protein 2 [K04364]
- BRAF (110582758): serine/threonine-protein kinase B-raf isoform X1 [K04365; EC 2.7.11.1]
- RAF1 (110584928): RAF proto-oncogene serine/threonine-protein kinase isoform X2 [K04366; EC 2.7.11.1]
- MAP2K1 (110584045): dual specificity mitogen-activated protein kinase kinase 1 [K04368; EC 2.7.12.2]
- MAP2K2 (110593734): dual specificity mitogen-activated protein kinase kinase 2 [K04369; EC 2.7.12.2]
- MAPK1 (110578336): mitogen-activated protein kinase 1 isoform X1 [K04371; EC 2.7.11.24]
- MAPK3 (110589825): mitogen-activated protein kinase 3 [K04371; EC 2.7.11.24]
- GADD45A (110571814): growth arrest and DNA damage-inducible protein GADD45 alpha isoform X1 [K04402]
- GADD45G (110584301): growth arrest and DNA damage-inducible protein GADD45 gamma isoform X1 [K04402]
- GADD45B (110593844): growth arrest and DNA damage-inducible protein GADD45 beta isoform X2 [K04402]
- TP53 (110584444): cellular tumor antigen p53 [K04451]
- AKT1 (110571694): RAC-alpha serine/threonine-protein kinase [K04456; EC 2.7.11.1]
- AKT3 (110574156): RAC-gamma serine/threonine-protein kinase [K04456; EC 2.7.11.1]
- AKT2 (110590250): RAC-beta serine/threonine-protein kinase [K04456; EC 2.7.11.1]
- CCND1 (110576391): G1/S-specific cyclin-D1 [K04503]
- CAMK2D (110575536): calcium/calmodulin-dependent protein kinase type II subunit delta isoform X4 [K04515; EC 2.7.11.17]
- CAMK2A (110586778): calcium/calmodulin-dependent protein kinase type II subunit alpha [K04515; EC 2.7.11.17]
- CAMK2G (110589302): calcium/calmodulin-dependent protein kinase type II subunit gamma isoform X1 [K04515; EC 2.7.11.17]
- CAMK2B (110592665): calcium/calmodulin-dependent protein kinase type II subunit beta [K04515; EC 2.7.11.17]
- IGF1R (110572370): insulin-like growth factor 1 receptor [K05087; EC 2.7.10.1]
- PDGFRB (110586749): platelet-derived growth factor receptor beta isoform X1 [K05089; EC 2.7.10.1]
- IGF1 (110578055): insulin-like growth factor I isoform X1 [K05459]
- PLCG2 (110593864): 1-phosphatidylinositol 4,5-bisphosphate phosphodiesterase gamma-2 [K05859; EC 3.1.4.11]
- CAMK4 (110588632): calcium/calmodulin-dependent protein kinase type IV [K05869; EC 2.7.11.17]
- SHC1 (110573574): SHC-transforming protein 1 isoform X1 [K06279]
- RB1 (110579773): retinoblastoma-associated protein [K06618]
- E2F3 (110586656): transcription factor E2F3 isoform X1 [K06620]
- 110572649: cyclin-dependent kinase inhibitor 2A-like [K06621]
- CDKN1A (110575681): cyclin-dependent kinase inhibitor 1 isoform X2 [K06625]
- MDM2 (110570608): E3 ubiquitin-protein ligase Mdm2 [K06643; EC 2.3.2.27]
- MTOR (110575132): serine/threonine-protein kinase mTOR isoform X1 [K07203; EC 2.7.11.1]
- KRAS (110580861): GTPase KRas isoform X1 [K07827]
- NRAS (110580342): GTPase NRas [K07828]
- TGFA (110588715): protransforming growth factor alpha [K08774]
- CAMK1G (110573903): calcium/calmodulin-dependent protein kinase type 1G [K08794; EC 2.7.11.17]
- CAMK1 (110584748): calcium/calmodulin-dependent protein kinase type 1 isoform X1 [K08794; EC 2.7.11.17]
- CAMK1D (110586581): calcium/calmodulin-dependent protein kinase type 1D isoform X1 [K08794; EC 2.7.11.17]
- ARAF (110571460): serine/threonine-protein kinase A-Raf isoform X1 [K08845; EC 2.7.11.1]
- E2F2 (110574749): transcription factor E2F2 [K09389]
- DDB2 (110575769): DNA damage-binding protein 2 isoform X1 [K10140]
- BAK1 (110575593): bcl-2 homologous antagonist/killer [K14021]
- PDGFB (110578163): platelet-derived growth factor subunit B isoform X1 [K17386]
- SHC2 (110594105): SHC-transforming protein 2 [K17447]
- SHC3 (110584374): SHC-transforming protein 3 [K17448]
- SHC4 (110584023): SHC-transforming protein 4 [K17449]
- E2F1 (110579642): LOW QUALITY PROTEIN: transcription factor E2F1 [K17454]
- PRKCB (110577506): protein kinase C beta type [K19662; EC 2.7.11.13]
- PRKCG (110573626): protein kinase C gamma type [K19663; EC 2.7.11.13]
